Porphyrin metabolism - Trypanosoma brucei brucei
KEGG pathway tbr00860
Organism: Trypanosoma brucei brucei (Eukaryotes > Protists > Euglenozoa > Kinetoplasts)
Projected from a reference pathway through KEGG orthologs, so not all of it need apply to this organism.
Class: Metabolism > Metabolism of cofactors and vitamins

Porphyrins are a group of chemical compounds with the backbone ring structure consisting of four linked pyrrole units. Metal complexes of porphyrins, as well as those of corrinoids with the one-carbon shorter ring structure, play important biological roles. They include iron-containing heme, magnesium-containing chlorophyll, nickel-containing coenzyme F430 and cobalt-containing cobamide (such as vitamin B12 coenzyme) as shown in this map.

Reactions
  L-Glutamate => L-Glutamyl-tRNA(Glu). tRNA(Glu) + L-Glutamate + ATP <=> L-Glutamyl-tRNA(Glu) + Diphosphate + AMP (R05578, EC 6.1.1.17). Catalysed by glutamyl-tRNA synthetase: Tb927.6.4590.
  Fe2+ => Fe3+. Oxygen + 4 Fe2+ + 4 H+ <=> 4 Fe3+ + 2 H2O (R00078, EC 1.16.3.1). Catalysed by frataxin: Tb927.3.1000.
  Heme => Heme O. Heme + H2O + trans,trans-Farnesyl diphosphate <=> Heme O + Diphosphate (R07411, EC 2.5.1.141). Catalysed by heme o synthase: Tb927.5.1310.
  Heme O => Heme A. Heme O + H2O + 2 Acceptor <=> Heme A + 2 Reduced acceptor (R07412, EC 1.17.99.9). Catalysed by heme a synthase: Tb11.01.3780.

Compounds on the reference map, across all species
L-Glutamate; Heme; Glycine; L-Threonine; Cobamide coenzyme; 5-Aminolevulinate; Bilirubin; Biliverdin; Cytochrome c; Cob(II)alamin; Siroheme; Cob(I)alamin; Porphobilinogen; Aquacob(III)alamin; Hydroxymethylbilane; Uroporphyrinogen III; Protoporphyrinogen IX; Hemoglobin; Chlorophyllide; Protoporphyrin; Precorrin 2; Uroporphyrin III; 4,5-Dioxopentanoate; Cyanocobalamin; Protochlorophyllide; L-Glutamyl-tRNA(Glu); Transferrin[Fe(II)]2; Dimethylbenzimidazole; Transferrin[Fe(III)]2; (R)-1-Aminopropan-2-ol; Coproporphyrinogen III; Aminoimidazole ribotide; Magnesium protoporphyrin; (S)-4-Amino-5-oxopentanoate; D-1-Aminopropan-2-ol O-phosphate; Magnesium protoporphyrin monomethyl ester; N1-(5-Phospho-alpha-D-ribosyl)-5,6-dimethylbenzimidazole; Chlorophyll a; Chlorophyll b; Uroporphyrinogen I; Uroporphyrin I; Coproporphyrinogen I; Coproporphyrin I; Coproporphyrin III; Precorrin 3A; Cobyrinate; Cobinamide; alpha-Ribazole; Coenzyme F430; Sirohydrochlorin; Apoferritin; Apotransferrin; Oxyhemoglobin; Myoglobin; Cytochrome a; Catalase; Peroxidase; (3Z)-Phycocyanobilin; Bilirubin beta-diglucuronide; L-Urobilinogen; I-Urobilinogen; D-Urobilinogen; L-Urobilin; Urobilin; D-Urobilin; Pheophytin a; Bacteriopheophytin; (3Z)-Phycoerythrobilin; (3Z)-Phytochromobilin; Precorrin 6Y; Precorrin 6X; Hydrogenobyrinate; Precorrin 3B; Precorrin 4; Precorrin 8X; Precorrin 5; Hydrogenobyrinate a,c diamide; Cob(II)yrinate a,c diamide; Cob(I)yrinate a,c diamide; Adenosyl cobyrinate a,c diamide; Adenosyl cobyrinate hexaamide; Adenosyl cobinamide; Adenosyl cobinamide phosphate; Adenosine-GDP-cobinamide; Bacteriochlorophyll a; Bacteriochlorophyll b; Cobalt-sirohydrochlorin; Cobalt-precorrin 4; Cobalt-precorrin 6; Cobalt-dihydro-precorrin 6; Cobalt-precorrin 8; 15,16-Dihydrobiliverdin; 13(1)-Hydroxy-magnesium-protoporphyrin IX 13-monomethyl ester; 13(1)-Oxo-magnesium-protoporphyrin IX 13-monomethyl ester; Divinylprotochlorophyllide; Divinyl chlorophyllide a; Divinylchlorophyll a; Zn-Bacteriochlorophyll a; L-Threonine O-3-phosphate; Fe2+; Fe3+; Heme A; Heme O; Cobalt-precorrin 5A; Cobalt-precorrin 5B; Cobalt-precorrin 7; 7(1)-Hydroxychlorophyllide a; Chlorophyllide b; Cobalt-factor III; Pheophorbide a; Red chlorophyll catabolite; Pyropheophorbide a; Primary fluorescent chlorophyll catabolite; 7(1)-Hydroxychlorophyll a; 3-Vinylbacteriochlorophyllide a; 3-Hydroxyethylbacteriochlorophyllide a; 3-Hydroxyethylchlorophyllide a; Bacteriochlorophyllide a; Bacteriochlorophyllide b; 8-Ethyl-12-methyl-3-vinylbacteriochlorophyllide d; Bacteriochlorophyllide d; Bacteriochlorophyllide c; Bacteriochlorophyll d; Bacteriochlorophyll c; Ferritin; 5-Oxo-delta-bilirubin; Geranylgeranyl bacteriochlorophyllide a; Fe-coproporphyrin III; 8,12-Diethyl-3-vinylbacteriochlorophyllide d; 12-Ethyl-8-propyl-3-vinylbacteriochlorophyllide d; 12-Ethyl-8-isobutyl-3-vinylbacteriochlorophyllide d; 8-Ethyl-12-methylbacteriochlorophyllide d; 8,12-Diethylbacteriochlorophyllide d; 12-Ethyl-8-propylbacteriochlorophyllide d; 12-Ethyl-8-isobutylbacteriochlorophyllide d; Geranylgeranyl bacteriochlorophyllide b; Nickel-sirohydrochlorin; Nickel-sirohydrochlorin a,c-diamide; 15,17(3)-Seco-F430-17(3)-acid; Bacteriochlorophyllide e; Biliverdin-IX-delta; Biliverdin-IX-beta; 5-Hydroxybenzimidazole; 12,18-Didecarboxysiroheme; Dihydro-heme d1; Heme d1; 5-Methoxybenzimidazole; 5-Methoxy-6-methylbenzimidazole

Related pathways
  Purine metabolism; Alanine, aspartate and glutamate metabolism; Glycine, serine and threonine metabolism; Riboflavin metabolism
